EMBL GEMs Hahella ganghwensis DSM 17046: Pentose phosphate pathway
Organism: Hahella ganghwensis DSM 17046
11 reactions and 11 genes.
The model file names no subsystems; reactions are grouped by the subsystem or pathway that their identifiers have in BiGG, VMH, KEGG or MetaCyc, so a group may be only a fragment of its pathway.

- D-Glucose 6-phosphate + NADP+ ⇌ 6-phospho-D-glucono-1,5-lactone + H+ + NADPH in the cytosol. Glucose 6-phosphate dehydrogenase (EC 1.1.1.49), encoded by WP_020405112.1.
- 6-phospho-D-glucono-1,5-lactone + H2O → 6-Phospho-D-gluconate + H+ in the cytosol. 6-phosphogluconolactonase (EC 3.1.1.31), encoded by WP_020405111.1.
- 6-Phospho-D-gluconate → 2-Dehydro-3-deoxy-D-gluconate 6-phosphate + H2O in the cytosol. 6-phosphogluconate dehydratase (EC 4.2.1.12), encoded by WP_020407316.1.
- 2-Dehydro-3-deoxy-D-gluconate 6-phosphate → Glyceraldehyde 3-phosphate + Pyruvate in the cytosol. 2-dehydro-3-deoxy-phosphogluconate aldolase (EC 4.1.2.55), encoded by WP_020405110.1.
- Glyceraldehyde 3-phosphate + Sedoheptulose 7-phosphate ⇌ D-Erythrose 4-phosphate + D-Fructose 6-phosphate in the cytosol. Transaldolase (EC 2.2.1.2), encoded by WP_020405005.1 or WP_020407494.1.
- D-Erythrose 4-phosphate + D-Xylulose 5-phosphate ⇌ D-Fructose 6-phosphate + Glyceraldehyde 3-phosphate in the cytosol. Transketolase (EC 2.2.1.1), encoded by WP_020406955.1 or WP_020409481.1.
- Alpha-D-Ribose 5-phosphate + D-Xylulose 5-phosphate ⇌ Glyceraldehyde 3-phosphate + Sedoheptulose 7-phosphate in the cytosol. Transketolase (EC 2.2.1.1), encoded by WP_020406955.1 or WP_020409481.1.
- D-Glucose 6-phosphate ⇌ Beta D glucose 6 phosphate in the cytosol. Glucose 6 phosphate isomerase (EC 5.3.1.9), encoded by WP_020406108.1.
- NADP+ + Beta D glucose 6 phosphate → 6-phospho-D-glucono-1,5-lactone + H+ + NADPH in the cytosol. Beta-D-Glucose-6-phosphate NADP+ 1-oxoreductase (EC 1.1.1.49), encoded by WP_020405112.1.
- Alpha-D-Ribose 5-phosphate ⇌ D-Ribulose 5-phosphate in the cytosol. Ribose-5-phosphate isomerase (EC 5.3.1.6), encoded by WP_020410688.1.
- D-Ribulose 5-phosphate ⇌ D-Xylulose 5-phosphate in the cytosol. Ribulose 5-phosphate 3-epimerase (EC 5.1.3.1), encoded by WP_020407766.1.

Genes: WP_020405110.1, WP_020407316.1, WP_020405112.1, WP_020406108.1, WP_020405111.1, WP_020407766.1, WP_020410688.1, WP_020405005.1, WP_020407494.1, WP_020406955.1, WP_020409481.1